A KEGG organism pathway
Organism: Oceanimonas pelagia (Prokaryotes > Bacteria > other Gammaproteobacteria > Oceanimonas)
Projected from a reference pathway through KEGG orthologs, so not all of it need apply to this organism.

## Reaction sequence 1
1) D-Fructose 6-phosphate <=> D-Mannose 6-phosphate. D-Mannose 6-phosphate <=> D-Fructose 6-phosphate (R00772, EC 5.3.1.8). Catalysed by mannose-1-phosphate guanylyltransferase / mannose-6-phosphate isomerase: PU634_08735.
2) D-Mannose 6-phosphate <=> D-Mannose 1-phosphate (R01818, EC 5.4.2.8). Catalysed by phosphomannomutase: PU634_08780.
3) D-Mannose 1-phosphate => GDP-mannose. GTP + D-Mannose 1-phosphate <=> Diphosphate + GDP-mannose (R00885, EC 2.7.7.13). Catalysed by mannose-1-phosphate guanylyltransferase / mannose-6-phosphate isomerase: PU634_08735.

## Reaction sequence 2
1) GDP-mannose => GDP-4-dehydro-6-deoxy-D-mannose. GDP-mannose <=> GDP-4-dehydro-6-deoxy-D-mannose + H2O (R00888, EC 4.2.1.47). Catalysed by GDPmannose 4,6-dehydratase: gmd (PU634_08770).
2) GDP-4-dehydro-6-deoxy-D-mannose => GDP-6-deoxy-D-talose. GDP-6-deoxy-D-talose + NAD+ <=> GDP-4-dehydro-6-deoxy-D-mannose + NADH + H+ (R03396, EC 1.1.1.135). Catalysed by GDP-6-deoxy-D-talose 4-dehydrogenase: PU634_08775. Alternatively: GDP-6-deoxy-D-talose + NADP+ <=> GDP-4-dehydro-6-deoxy-D-mannose + NADPH + H+ (R03398, EC 1.1.1.135). Catalysed by GDP-6-deoxy-D-talose 4-dehydrogenase: PU634_08775.

## Further reactions
  D-Fructose 6-phosphate => D-Fructose 1,6-bisphosphate. ATP + D-Fructose 6-phosphate <=> ADP + D-Fructose 1,6-bisphosphate (R00756, EC 2.7.1.11). Catalysed by 6-phosphofructokinase 1: pfkA (PU634_06910).
  D-Fructose 1,6-bisphosphate => D-Fructose 6-phosphate. D-Fructose 1,6-bisphosphate + H2O <=> D-Fructose 6-phosphate + Orthophosphate (R00762, EC 3.1.3.11). Catalysed by fructose-1,6-bisphosphatase II: glpX (PU634_15045); fructose-1,6-bisphosphatase I: fbp (PU634_08375).
  D-Fructose 1,6-bisphosphate <=> D-Glyceraldehyde 3-phosphate. D-Fructose 1,6-bisphosphate <=> Glycerone phosphate + D-Glyceraldehyde 3-phosphate (R01068, EC 4.1.2.13). Catalysed by fructose-bisphosphate aldolase, class II: fbaA (PU634_10665).
  D-Glyceraldehyde 3-phosphate <=> Glycerone phosphate (R01015, EC 5.3.1.1). Catalysed by triosephosphate isomerase (TIM): tpiA (PU634_06915).
  D-Fructose 1-phosphate <=> Glycerone phosphate + D-Glyceraldehyde (R02568, EC 4.1.2.13). Catalysed by fructose-bisphosphate aldolase, class II: fbaA.
  D-Fructose 1-phosphate => D-Fructose 1,6-bisphosphate. ATP + D-Fructose 1-phosphate <=> ADP + D-Fructose 1,6-bisphosphate (R13203, EC 2.7.1.56). Catalysed by 1-phosphofructokinase: pfkB (PU634_08960).
  D-Fructose => D-Fructose 1-phosphate. Protein N(pi)-phospho-L-histidine + D-Fructose <=> Protein histidine + D-Fructose 1-phosphate (R03232, EC 2.7.1.202). Catalysed by fructose PTS system EIIBC or EIIC component: PU634_08955.
  L-Rhamnonate => 2-Dehydro-3-deoxy-L-rhamnonate. L-Rhamnonate <=> 2-Dehydro-3-deoxy-L-rhamnonate + H2O (R03774, EC 4.2.1.90). Catalysed by L-rhamnonate dehydratase: PU634_01140.

The pathway described above: Fructose and mannose metabolism - Oceanimonas pelagia
KEGG pathway ope00051
Class: Metabolism > Carbohydrate metabolism

## Modules complete in this genome
  GDP-Man biosynthesis, Fru-6P => GDP-Man (M01000)
  GDP-6-deoxy-Tal biosynthesis, GDP-Man => GDP-6-deoxy-Tal (M01019)
